Pentose phosphate pathway - Methylotuvimicrobium alcaliphilum
KEGG pathway mah00030
Organism: Methylotuvimicrobium alcaliphilum (Prokaryotes > Bacteria > other Gammaproteobacteria > Methylotuvimicrobium)
Genes are placed on KEGG's reference pathway by orthology. The organism may not use every step.
Class: Metabolism > Carbohydrate metabolism

The pentose phosphate pathway is a process of glucose turnover that produces NADPH as reducing equivalents and pentoses as essential parts of nucleotides. There are two different phases in the pathway. One is irreversible oxidative phase in which glucose-6P is converted to ribulose-5P by oxidative decarboxylation, and NADPH is generated. The other is reversible non-oxidative phase in which phosphorylated sugars are interconverted to generate xylulose-5P, ribulose-5P, and ribose-5P. Phosphoribosyl pyrophosphate (PRPP) formed from ribose-5P is an activated compound used in the biosynthesis of histidine and purine/pyrimidine nucleotides. This pathway map also shows the Entner-Doudoroff pathway where 6-P-gluconate is dehydrated and then cleaved into pyruvate and glyceraldehyde-3P.

## Pentose phosphate pathway (Pentose phosphate cycle) (module M00004, complete in this genome)
1) beta-D-Glucose 6-phosphate => D-Glucono-1,5-lactone 6-phosphate. beta-D-Glucose 6-phosphate + NADP+ <=> D-Glucono-1,5-lactone 6-phosphate + NADPH + H+ (R02736, EC 1.1.1.363, 1.1.1.49). Catalysed by glucose-6-phosphate 1-dehydrogenase: zwf1 (MEALZ_3918), zwf2 (MEALZ_4018). Alternatively: beta-D-Glucose 6-phosphate + NAD+ <=> D-Glucono-1,5-lactone 6-phosphate + NADH + H+ (R10907, EC 1.1.1.363). Catalysed by glucose-6-phosphate 1-dehydrogenase: zwf1, zwf2.
2) D-Glucono-1,5-lactone 6-phosphate => 6-Phospho-D-gluconate. D-Glucono-1,5-lactone 6-phosphate + H2O <=> 6-Phospho-D-gluconate (R02035, EC 3.1.1.31). Catalysed by 6-phosphogluconolactonase: pgl (MEALZ_3856).
3) 6-Phospho-D-gluconate => D-Ribulose 5-phosphate. 6-Phospho-D-gluconate + NADP+ <=> D-Ribulose 5-phosphate + CO2 + NADPH + H+ (R01528, EC 1.1.1.44). Catalysed by 6-phosphogluconate dehydrogenase: gnd (MEALZ_3917). Alternatively: 6-Phospho-D-gluconate + NAD+ <=> D-Ribulose 5-phosphate + CO2 + NADH + H+ (R10221, EC 1.1.1.343). Catalysed by 6-phosphogluconate dehydrogenase: gnd.
4) D-Ribulose 5-phosphate <=> D-Xylulose 5-phosphate (R01529, EC 5.1.3.1). Catalysed by ribulose-phosphate 3-epimerase: ppe (MEALZ_3997).
5) From the product of step 3: D-Ribulose 5-phosphate <=> D-Ribose 5-phosphate. D-Ribose 5-phosphate <=> D-Ribulose 5-phosphate (R01056, EC 5.3.1.6). Catalysed by ribose 5-phosphate isomerase A: rpiA (MEALZ_1472), rpiA (MEALZ_3436).
6) D-Ribose 5-phosphate + D-Xylulose 5-phosphate <=> Sedoheptulose 7-phosphate + D-Glyceraldehyde 3-phosphate. Sedoheptulose 7-phosphate + D-Glyceraldehyde 3-phosphate <=> D-Ribose 5-phosphate + D-Xylulose 5-phosphate (R01641, EC 2.2.1.1). Catalysed by transketolase: tkt (MEALZ_3951).
7) Sedoheptulose 7-phosphate + D-Glyceraldehyde 3-phosphate <=> D-Erythrose 4-phosphate + D-Fructose 6-phosphate (R08575, EC 2.2.1.2). Catalysed by transaldolase: tal (MEALZ_3948).
8) D-Erythrose 4-phosphate + D-Xylulose 5-phosphate <=> D-Fructose 6-phosphate + D-Glyceraldehyde 3-phosphate. D-Fructose 6-phosphate + D-Glyceraldehyde 3-phosphate <=> D-Erythrose 4-phosphate + D-Xylulose 5-phosphate (R01067, EC 2.2.1.1). Catalysed by transketolase: tkt.
9) D-Fructose 6-phosphate <=> alpha-D-Glucose 6-phosphate. alpha-D-Glucose 6-phosphate <=> D-Fructose 6-phosphate (R13199, EC 5.3.1.9). Catalysed by glucose-6-phosphate isomerase: pgi (MEALZ_0104).
10) alpha-D-Glucose 6-phosphate <=> beta-D-Glucose 6-phosphate (R02739, EC 5.3.1.9). Catalysed by glucose-6-phosphate isomerase: pgi.

## Entner-Doudoroff pathway, glucose-6P => glyceraldehyde-3P + pyruvate (module M00008, complete in this genome)
1) beta-D-Glucose 6-phosphate => D-Glucono-1,5-lactone 6-phosphate. Reaction R02736 (zwf1, zwf2), as in step 1 of module M00004.
2) D-Glucono-1,5-lactone 6-phosphate => 6-Phospho-D-gluconate. Reaction R02035 (pgl), as in step 2 of module M00004.
3) 6-Phospho-D-gluconate => 2-Dehydro-3-deoxy-6-phospho-D-gluconate. 6-Phospho-D-gluconate <=> 2-Dehydro-3-deoxy-6-phospho-D-gluconate + H2O (R02036, EC 4.2.1.12). Catalysed by phosphogluconate dehydratase: edd (MEALZ_1363).
4) 2-Dehydro-3-deoxy-6-phospho-D-gluconate <=> D-Glyceraldehyde 3-phosphate + Pyruvate (R05605, EC 4.1.2.14). Catalysed by 2-dehydro-3-deoxyphosphogluconate aldolase / (4S)-4-hydroxy-2-oxoglutarate aldolase: eda (MEALZ_1362).

## Pentose phosphate pathway, archaea, fructose-6P => ribose-5P (module M00580, complete in this genome)
1) D-Fructose 6-phosphate <=> D-arabino-Hex-3-ulose 6-phosphate. D-arabino-Hex-3-ulose 6-phosphate <=> D-Fructose 6-phosphate (R05339, EC 5.3.1.27). Catalysed by 6-phospho-3-hexuloisomerase: hpi1 (MEALZ_3952); 3-hexulose-6-phosphate synthase / 6-phospho-3-hexuloisomerase: hpsi2 (MEALZ_1912).
2) D-arabino-Hex-3-ulose 6-phosphate <=> D-Ribulose 5-phosphate. D-Ribulose 5-phosphate + Formaldehyde <=> D-arabino-Hex-3-ulose 6-phosphate (R05338, EC 4.1.2.43). Catalysed by 3-hexulose-6-phosphate synthase: hps1 (MEALZ_3953); 3-hexulose-6-phosphate synthase / 6-phospho-3-hexuloisomerase: hpsi2.
3) D-Ribulose 5-phosphate <=> D-Ribose 5-phosphate. Reaction R01056 (rpiA), as in step 5 of module M00004.

## Further reactions
D-Fructose 1,6-bisphosphate <=> D-Glyceraldehyde 3-phosphate. D-Fructose 1,6-bisphosphate <=> Glycerone phosphate + D-Glyceraldehyde 3-phosphate (R01068, EC 4.1.2.13). Catalysed by fructose-bisphosphate aldolase, class I: MEALZ_p0115; fructose-bisphosphate aldolase, class II: fbaA (MEALZ_3947), cbbA (MEALZ_3793).
D-Ribose 5-phosphate <=> 5-Phospho-alpha-D-ribose 1-diphosphate. ATP + D-Ribose 5-phosphate <=> AMP + 5-Phospho-alpha-D-ribose 1-diphosphate (R01049, EC 2.7.6.1). Catalysed by ribose-phosphate pyrophosphokinase: prs (MEALZ_3369), MEALZ_3129.
D-Glyceraldehyde => D-Glycerate. D-Glyceraldehyde + H2O + Oxidized ferredoxin <=> D-Glycerate + H+ + Reduced ferredoxin (R08571, EC 1.2.7.5). Catalysed by aldehyde:ferredoxin oxidoreductase: aor (MEALZ_0765).
D-Xylulose 5-phosphate => D-Glyceraldehyde 3-phosphate. D-Xylulose 5-phosphate + Orthophosphate <=> Acetyl phosphate + D-Glyceraldehyde 3-phosphate + H2O (R01621, EC 4.1.2.9). Catalysed by xylulose-5-phosphate/fructose-6-phosphate phosphoketolase: xfp (MEALZ_2852), xfp (MEALZ_2572), xfp (MEALZ_p0114).
D-Fructose 6-phosphate <=> D-Fructose 1,6-bisphosphate. Diphosphate + D-Fructose 6-phosphate <=> Orthophosphate + D-Fructose 1,6-bisphosphate (R00764, EC 2.7.1.90). Catalysed by diphosphate-dependent phosphofructokinase: pfp (MEALZ_3302).
D-Fructose 1,6-bisphosphate => D-Fructose 6-phosphate. D-Fructose 1,6-bisphosphate + H2O <=> D-Fructose 6-phosphate + Orthophosphate (R00762, EC 3.1.3.11). Catalysed by fructose-1,6-bisphosphatase I: fbp (MEALZ_2859).
alpha-D-Glucose 6-phosphate <=> beta-D-Fructose 6-phosphate (R02740, EC 5.3.1.9). Catalysed by glucose-6-phosphate isomerase: pgi.
D-Gluconic acid => 6-Phospho-D-gluconate. ATP + D-Gluconic acid <=> ADP + 6-Phospho-D-gluconate (R01737, EC 2.7.1.12). Catalysed by gluconokinase: gntK (MEALZ_1692).
D-Glycerate => 2-Phospho-D-glycerate. D-Glycerate + ATP <=> 2-Phospho-D-glycerate + ADP (R08572, EC 2.7.1.165). Catalysed by glycerate 2-kinase: gck2 (MEALZ_3222).
alpha-D-Ribose 1-phosphate <=> D-Ribose 5-phosphate (R01057, EC 5.4.2.2). Catalysed by phosphoglucomutase: pgm (MEALZ_1221); phosphomannomutase / phosphoglucomutase: MEALZ_0132.
beta-D-Glucose <=> D-Glucono-1,5-lactone. beta-D-Glucose + NAD+ <=> D-Glucono-1,5-lactone + NADH + H+ (R01520, EC 1.1.1.47). Catalysed by glucose 1-dehydrogenase: gdhI (MEALZ_1699).
beta-D-Glucose <=> D-Glucono-1,5-lactone. beta-D-Glucose + NADP+ <=> D-Glucono-1,5-lactone + NADPH + H+ (R01521, EC 1.1.1.47). Catalysed by glucose 1-dehydrogenase: gdhI.

## Compounds on the reference map, across all species
Pyruvate; D-Glucose; D-Fructose 6-phosphate; D-Ribose 5-phosphate; D-Glyceraldehyde 3-phosphate; 5-Phospho-alpha-D-ribose 1-diphosphate; D-Ribose; 3-Phospho-D-glycerate; D-Glucono-1,5-lactone; D-Ribulose 5-phosphate; 2-Dehydro-3-deoxy-D-gluconate; beta-D-Glucose; D-Xylulose 5-phosphate; D-Gluconic acid; D-Glycerate; D-Erythrose 4-phosphate; 6-Phospho-D-gluconate; D-Fructose 1,6-bisphosphate; D-Glyceraldehyde; alpha-D-Ribose 1-phosphate; 2-Phospho-D-glycerate; alpha-D-Glucose 6-phosphate; 2-Deoxy-D-ribose 1-phosphate; 2-Deoxy-D-ribose 5-phosphate; D-Ribose 1,5-bisphosphate; beta-D-Glucose 6-phosphate; D-Ribulose 1,5-bisphosphate; 6-Phospho-2-dehydro-D-gluconate; D-Glucono-1,5-lactone 6-phosphate; Deoxyribose; Sedoheptulose; 2-Amino-2-deoxy-D-gluconate; 2-Dehydro-3-deoxy-6-phospho-D-gluconate; Sedoheptulose 7-phosphate; D-arabino-Hex-3-ulose 6-phosphate; 2-Keto-D-gluconic acid; D-Glucosaminate-6-phosphate

## Modules complete in this genome
Pentose phosphate pathway (Pentose phosphate cycle) (M00004)
PRPP biosynthesis, ribose-5P => PRPP (M00005)
Pentose phosphate pathway, oxidative phase, glucose-6P => ribulose-5P (M00006)
Pentose phosphate pathway, non-oxidative phase, fructose-6P => ribose-5P (M00007)
Entner-Doudoroff pathway, glucose-6P => glyceraldehyde-3P + pyruvate (M00008)
Pentose phosphate pathway, archaea, fructose-6P => ribose-5P (M00580)

## Related pathways
Glycolysis / Gluconeogenesis; Pentose and glucuronate interconversions; Galactose metabolism; Purine metabolism; Pyrimidine metabolism; Histidine metabolism; Glyoxylate and dicarboxylate metabolism; Vitamin B6 metabolism
